Pathway: Arginine biosynthesis - Nostoc punctiforme
KEGG pathway npu00220
Organism: Nostoc punctiforme (Prokaryotes > Bacteria > Cyanobacteriota > Nostoc)
Derived from the reference map by orthology, which does not show that the pathway is active here.
Class: Metabolism > Amino acid metabolism

[Ornithine-ammonia cycle (module M00978, complete in this genome)]
Step 1: Ammonia => L-Glutamine. ATP + L-Glutamate + Ammonia <=> ADP + Orthophosphate + L-Glutamine (R00253, EC 6.3.1.2). Catalysed by glutamine synthetase: Npun_R0003, Npun_R5387.
Step 2: L-Glutamine => Carbamoyl phosphate. 2 ATP + L-Glutamine + HCO3- + H2O <=> 2 ADP + Orthophosphate + L-Glutamate + Carbamoyl phosphate (R00575, EC 6.3.5.5). Catalysed by carbamoyl-phosphate synthase large subunit: Npun_R5798; carbamoyl-phosphate synthase small subunit: Npun_R1193.
Step 3: Carbamoyl phosphate => L-Citrulline. Carbamoyl phosphate + L-Ornithine <=> Orthophosphate + L-Citrulline (R01398, EC 2.1.3.3). Catalysed by ornithine carbamoyltransferase: Npun_F4480.
Step 4: L-Citrulline => N-(L-Arginino)succinate. ATP + L-Citrulline + L-Aspartate <=> AMP + Diphosphate + N-(L-Arginino)succinate (R01954, EC 6.3.4.5). Catalysed by argininosuccinate synthase: Npun_R5563.
Step 5: N-(L-Arginino)succinate => L-Arginine. N-(L-Arginino)succinate <=> Fumarate + L-Arginine (R01086, EC 4.3.2.1). Catalysed by argininosuccinate lyase: Npun_F5831.
Step 6: L-Arginine => CO2 + Ammonia. L-Arginine + 2 H2O <=> L-Ornithine + CO2 + 2 Ammonia (R13308, EC 3.5.3.27). Catalysed by arginine dihydrolase / ornithine cyclodeaminase: Npun_F2429.

[Ornithine biosynthesis, glutamate => ornithine (module M00028, complete in this genome)]
Step 1: L-Glutamate => N-Acetyl-L-glutamate. Acetyl-CoA + L-Glutamate <=> CoA + N-Acetyl-L-glutamate (R00259, EC 2.3.1.1). Catalysed by amino-acid N-acetyltransferase: Npun_R1906; glutamate N-acetyltransferase / amino-acid N-acetyltransferase: Npun_R2358.
Step 2: N-Acetyl-L-glutamate => N-Acetyl-L-glutamate 5-phosphate. ATP + N-Acetyl-L-glutamate <=> ADP + N-Acetyl-L-glutamate 5-phosphate (R02649, EC 2.7.2.8). Catalysed by acetylglutamate kinase: Npun_R6289.
Step 3: N-Acetyl-L-glutamate 5-phosphate => N-Acetyl-L-glutamate 5-semialdehyde. N-Acetyl-L-glutamate 5-semialdehyde + Orthophosphate + NADP+ <=> N-Acetyl-L-glutamate 5-phosphate + NADPH + H+ (R03443, EC 1.2.1.38). Catalysed by N-acetyl-gamma-glutamyl-phosphate reductase: Npun_R1561, Npun_F3507.
Step 4: N-Acetyl-L-glutamate 5-semialdehyde => N-Acetylornithine. N-Acetylornithine + 2-Oxoglutarate <=> N-Acetyl-L-glutamate 5-semialdehyde + L-Glutamate (R02283, EC 2.6.1.11). Catalysed by acetylornithine/N-succinyldiaminopimelate aminotransferase: Npun_R4958.
Step 5: N-Acetylornithine <=> L-Ornithine. N-Acetylornithine + L-Glutamate <=> L-Ornithine + N-Acetyl-L-glutamate (R02282, EC 2.3.1.35). Catalysed by glutamate N-acetyltransferase / amino-acid N-acetyltransferase: Npun_R2358.

[Further reactions]
* L-Glutamate <=> Ammonia. L-Glutamate + NAD+ + H2O <=> 2-Oxoglutarate + Ammonia + NADH + H+ (R00243, EC 1.4.1.3). Catalysed by glutamate dehydrogenase (NAD(P)+): Npun_F3641.
* L-Glutamate <=> Ammonia. L-Glutamate + NADP+ + H2O <=> 2-Oxoglutarate + Ammonia + NADPH + H+ (R00248, EC 1.4.1.3). Catalysed by glutamate dehydrogenase (NAD(P)+): Npun_F3641.
* L-Glutamine => Ammonia. L-Glutamine + H2O <=> L-Glutamate + Ammonia (R00256, EC 3.5.1.2, 6.3.5.5). Catalysed by glutaminase: Npun_F3815, Npun_F6494; carbamoyl-phosphate synthase large subunit: Npun_R5798; carbamoyl-phosphate synthase small subunit: Npun_R1193; phosphoribosylformylglycinamidine synthase subunit PurQ / glutaminase: Npun_F6583.
* Urea => Ammonia + HCO3-. Urea + 2 H2O <=> HCO3- + 2 Ammonia (R13420, EC 3.5.1.5). Catalysed by urease subunit alpha: Npun_F0825; urease subunit beta: Npun_F0824; urease subunit gamma: Npun_F0823.
* 2-Oxoglutarate => L-Glutamate. L-Aspartate + 2-Oxoglutarate <=> Oxaloacetate + L-Glutamate (R00355, EC 2.6.1.1). Catalysed by aspartate aminotransferase: Npun_R0187.

[Modules complete in this genome]
* Ornithine biosynthesis, glutamate => ornithine (M00028)
* Arginine biosynthesis, ornithine => arginine (M00844)
* Ornithine-ammonia cycle (M00978)
